Organism: Oryza sativa Kitaake
Source: MapMan bin assignment (PLAZA 5.0)

Genes assigned to this bin (5):
OsKitaake10g116500, OsKitaake03g006701, OsKitaake10g181200, OsKitaake03g038700, OsKitaake02g388000

MapMan bin: Solute transport > carrier-mediated transport > IT superfamily > putative silicon efflux transporter (LSI2)
Identifier: 24.2.7.2
Parent bin: Solute transport > carrier-mediated transport > IT superfamily
